A KEGG organism pathway
Organism: Tenacibaculum jejuense (Prokaryotes > Bacteria > Bacteroidota > Tenacibaculum)
The steps and any description are KEGG's general ones. This genome's genes are matched to them by orthology.

Reaction sequence 1 (genes listed for only part of it)
1) Palmitoyl-CoA => trans-Hexadec-2-enoyl-CoA. Palmitoyl-CoA + FAD <=> trans-Hexadec-2-enoyl-CoA + FADH2 (R01279, EC 1.3.8.7). Catalysed by acyl-CoA dehydrogenase: acads (TJEJU_0203).
2) trans-Hexadec-2-enoyl-CoA <=> (S)-3-Hydroxyhexadecanoyl-CoA. Reaction R04738. No gene is listed for this step.
3) (S)-3-Hydroxyhexadecanoyl-CoA <=> 3-Oxopalmitoyl-CoA. (S)-3-Hydroxyhexadecanoyl-CoA + NAD+ <=> 3-Oxopalmitoyl-CoA + NADH + H+ (R04737, EC 1.1.1.35). Catalysed by 3-hydroxyacyl-CoA dehydrogenase: fadN (TJEJU_1199).
4) 3-Oxopalmitoyl-CoA <=> Tetradecanoyl-CoA + Acetyl-CoA. Tetradecanoyl-CoA + Acetyl-CoA <=> CoA + 3-Oxopalmitoyl-CoA (R03991, EC 2.3.1.16). Catalysed by acetyl-CoA acyltransferase: fadA (TJEJU_1197).
5) Tetradecanoyl-CoA => trans-Tetradec-2-enoyl-CoA. Tetradecanoyl-CoA + FAD <=> trans-Tetradec-2-enoyl-CoA + FADH2 (R03990, EC 1.3.8.7). Catalysed by acyl-CoA dehydrogenase: acads.
6) trans-Tetradec-2-enoyl-CoA <=> (S)-3-Hydroxytetradecanoyl-CoA. Reaction R04740. No gene is listed for this step.
7) (S)-3-Hydroxytetradecanoyl-CoA <=> 3-Oxotetradecanoyl-CoA. (S)-3-Hydroxytetradecanoyl-CoA + NAD+ <=> 3-Oxotetradecanoyl-CoA + NADH (R04739, EC 1.1.1.35). Catalysed by 3-hydroxyacyl-CoA dehydrogenase: fadN.
8) 3-Oxotetradecanoyl-CoA <=> Lauroyl-CoA + Acetyl-CoA. Lauroyl-CoA + Acetyl-CoA <=> CoA + 3-Oxotetradecanoyl-CoA (R03858, EC 2.3.1.16). Catalysed by acetyl-CoA acyltransferase: fadA.
9) Lauroyl-CoA => 2-trans-Dodecenoyl-CoA. Lauroyl-CoA + FAD <=> 2-trans-Dodecenoyl-CoA + FADH2 (R03857, EC 1.3.8.7). Catalysed by acyl-CoA dehydrogenase: acads.
10) 2-trans-Dodecenoyl-CoA <=> (S)-3-Hydroxydodecanoyl-CoA. Reaction R04170. No gene is listed for this step.
11) (S)-3-Hydroxydodecanoyl-CoA <=> 3-Oxododecanoyl-CoA. (S)-3-Hydroxydodecanoyl-CoA + NAD+ <=> 3-Oxododecanoyl-CoA + NADH + H+ (R04741, EC 1.1.1.35). Catalysed by 3-hydroxyacyl-CoA dehydrogenase: fadN.
12) 3-Oxododecanoyl-CoA <=> Decanoyl-CoA + Acetyl-CoA. Decanoyl-CoA + Acetyl-CoA <=> CoA + 3-Oxododecanoyl-CoA (R04742, EC 2.3.1.16). Catalysed by acetyl-CoA acyltransferase: fadA.
13) Decanoyl-CoA => trans-Dec-2-enoyl-CoA. Decanoyl-CoA + FAD <=> trans-Dec-2-enoyl-CoA + FADH2 (R04754, EC 1.3.8.7). Catalysed by acyl-CoA dehydrogenase: acads.
14) trans-Dec-2-enoyl-CoA <=> (S)-Hydroxydecanoyl-CoA. Reaction R04744. No gene is listed for this step.
15) (S)-Hydroxydecanoyl-CoA <=> 3-Oxodecanoyl-CoA. (S)-Hydroxydecanoyl-CoA + NAD+ <=> 3-Oxodecanoyl-CoA + NADH + H+ (R04743, EC 1.1.1.35). Catalysed by 3-hydroxyacyl-CoA dehydrogenase: fadN.
16) 3-Oxodecanoyl-CoA <=> Octanoyl-CoA + Acetyl-CoA. Octanoyl-CoA + Acetyl-CoA <=> CoA + 3-Oxodecanoyl-CoA (R03778, EC 2.3.1.16). Catalysed by acetyl-CoA acyltransferase: fadA.
17) Octanoyl-CoA => trans-Oct-2-enoyl-CoA. Octanoyl-CoA + FAD <=> trans-Oct-2-enoyl-CoA + FADH2 (R03777, EC 1.3.8.7). Catalysed by acyl-CoA dehydrogenase: acads.
18) trans-Oct-2-enoyl-CoA <=> (S)-3-Hydroxyoctanoyl-CoA. Reaction R04746. No gene is listed for this step.
19) (S)-3-Hydroxyoctanoyl-CoA <=> 3-Oxooctanoyl-CoA. (S)-3-Hydroxyoctanoyl-CoA + NAD+ <=> 3-Oxooctanoyl-CoA + NADH + H+ (R04745, EC 1.1.1.35). Catalysed by 3-hydroxyacyl-CoA dehydrogenase: fadN.
20) 3-Oxooctanoyl-CoA <=> Hexanoyl-CoA + Acetyl-CoA. Hexanoyl-CoA + Acetyl-CoA <=> CoA + 3-Oxooctanoyl-CoA (R04747, EC 2.3.1.16). Catalysed by acetyl-CoA acyltransferase: fadA.
21) Hexanoyl-CoA => trans-Hex-2-enoyl-CoA. Hexanoyl-CoA + FAD <=> trans-Hex-2-enoyl-CoA + FADH2 (R04751, EC 1.3.8.7). Catalysed by acyl-CoA dehydrogenase: acads.
22) trans-Hex-2-enoyl-CoA <=> (S)-Hydroxyhexanoyl-CoA. Reaction R04749. No gene is listed for this step.
23) (S)-Hydroxyhexanoyl-CoA <=> 3-Oxohexanoyl-CoA. (S)-Hydroxyhexanoyl-CoA + NAD+ <=> 3-Oxohexanoyl-CoA + NADH + H+ (R04748, EC 1.1.1.35). Catalysed by 3-hydroxyacyl-CoA dehydrogenase: fadN.
24) 3-Oxohexanoyl-CoA <=> Butanoyl-CoA + Acetyl-CoA. Acetyl-CoA + Butanoyl-CoA <=> CoA + 3-Oxohexanoyl-CoA (R01177, EC 2.3.1.16, 2.3.1.9). Catalysed by acetyl-CoA C-acetyltransferase: thlA (TJEJU_3003); acetyl-CoA acyltransferase: fadA.
25) Butanoyl-CoA => Crotonoyl-CoA. Butanoyl-CoA + FAD <=> FADH2 + Crotonoyl-CoA (R01175, EC 1.3.8.7). Catalysed by acyl-CoA dehydrogenase: acads.
26) Crotonoyl-CoA <=> (S)-3-Hydroxybutanoyl-CoA. Reaction R03026. No gene is listed for this step.
27) (S)-3-Hydroxybutanoyl-CoA <=> Acetoacetyl-CoA. (S)-3-Hydroxybutanoyl-CoA + NAD+ <=> Acetoacetyl-CoA + NADH + H+ (R01975, EC 1.1.1.35). Catalysed by 3-hydroxyacyl-CoA dehydrogenase: fadN.
28) Acetoacetyl-CoA <=> Acetyl-CoA. 2 Acetyl-CoA <=> CoA + Acetoacetyl-CoA (R00238, EC 2.3.1.16, 2.3.1.9). Catalysed by acetyl-CoA C-acetyltransferase: thlA; acetyl-CoA acyltransferase: fadA.

Further reactions
Hexadecanoic acid <=> Palmitoyl-CoA. ATP + Hexadecanoic acid + CoA <=> AMP + Palmitoyl-CoA + Diphosphate (R01280, EC 6.2.1.3). Catalysed by long-chain-fatty-acid---CoA ligase: TJEJU_2360.
Glutaryl-CoA => Crotonoyl-CoA. Glutaryl-CoA + FAD <=> FADH2 + Crotonoyl-CoA + CO2 (R02487, EC 1.3.8.6). Catalysed by glutaryl-CoA dehydrogenase: TJEJU_4067.
Primary alcohol <=> Aldehyde. Primary alcohol + NAD+ <=> Aldehyde + NADH + H+ (R00623, EC 1.1.1.1). Catalysed by S-(hydroxymethyl)glutathione dehydrogenase / alcohol dehydrogenase: TJEJU_2938.
Aldehyde <=> Fatty acid. Aldehyde + NAD+ + H2O <=> Fatty acid + NADH + H+ (R00631, EC 1.2.1.3). Catalysed by aldehyde dehydrogenase (NAD+): ywdH (TJEJU_0990).
Fatty acid => omega-Hydroxy fatty acid. Fatty acid + Oxygen + 2 Reduced rubredoxin + 2 H+ <=> omega-Hydroxy fatty acid + 2 Oxidized rubredoxin + H2O (R01347, EC 1.14.15.3). Catalysed by alkane 1-monooxygenase: TJEJU_0991.
Oxidized rubredoxin => Reduced rubredoxin. 2 Reduced rubredoxin + NAD+ + H+ <=> 2 Oxidized rubredoxin + NADH (R02000, EC 1.18.1.3). Catalysed by 3-phenylpropionate/trans-cinnamate dioxygenase ferredoxin reductase component: TJEJU_2939.
Reduced rubredoxin + Alkane => Primary alcohol + Oxidized rubredoxin. Alkane + 2 Reduced rubredoxin + Oxygen + 2 H+ <=> 2 Oxidized rubredoxin + Primary alcohol + H2O (R02281, EC 1.14.15.3). Catalysed by alkane 1-monooxygenase: TJEJU_0991.

Name of this pathway: Fatty acid degradation - Tenacibaculum jejuense
KEGG pathway tje00071
Class: Metabolism > Lipid metabolism

Modules complete in this genome
beta-Oxidation, acyl-CoA synthesis (M00086)
